Organism: Thermodesulfatator indicus DSM 15286, genome GCF_000217795.1 (Thermodesulfobacteriota); 5 of 12 orthologous groups of one pathway present.

- MenH, 2-succinyl-6-hydroxy-2,4-cyclohexadiene-1-carboxylate synthase (COG0596; EC 4.2.99.20): THEIN_RS08160 (WP_169311165.1, 252 aa)
- FadM, 1,4-dihydroxy-2-naphthoyl-CoA hydrolase (COG0824; EC 3.1.2.28): THEIN_RS00200 (WP_013906671.1, 136 aa)
- MqnA, Chorismate dehydratase (COG1427; EC 4.2.1.151): THEIN_RS03530 (WP_013907325.1, 268 aa)
- MtnN, Futalosine hydrolase (COG0775; EC 3.2.2.26): THEIN_RS11625 (WP_013907898.1, 205 aa)
- MqnD, 1,4-dihydroxy-6-naphtoate synthase (COG2107; EC 4.1.-.-): THEIN_RS06555 (WP_013907897.1, 281 aa)
Not found in this genome: MenF (COG1169), MenD (COG1165), MenC (COG1441), MenE/FadK (COG0318), MenB (COG0447), MenA (COG1575), Add (COG1816)

Pathway or system: Menaquinone biosynthesis.
